MapMan bin: Phytohormone action > signalling peptides > NCRP (non-cysteine-rich-peptide) category > CLE-peptide activity > CLE-precursor polypeptide
Species: Calamus simplicifolius
Database: MapMan bin assignment (PLAZA 5.0)
Identifier: 11.10.1.10.1
Parent bin: Phytohormone action > signalling peptides > NCRP (non-cysteine-rich-peptide) category > CLE-peptide activity

Genes assigned to this bin (11):
CALSI_Maker00043200, CALSI_Maker00009034, CALSI_Maker00045750, CALSI_Maker00002658, CALSI_Maker00025659, CALSI_Maker00049309, CALSI_Maker00014570, CALSI_Maker00039799, CALSI_Maker00024719, CALSI_Maker00033948, CALSI_Maker00024583
